Organism: Rodentibacter rarus. Proteins placed by automatic annotation (unreviewed entries).

Member: apolipoprotein N-acyltransferase (EC 2.3.1.269). Genes: lnt (BKK50_02665, A0A1V3IQA4)
  N-terminal S-1,2-diacyl-sn-glyceryl-L-cysteinyl-[lipoprotein] + a glycerophospholipid = N-acyl-S-1,2-diacyl-sn-glyceryl-L-cysteinyl-[lipoprotein] + a 2-acyl-sn-glycero-3-phospholipid + H(+) [RHEA:48228]

Pathway: lipoprotein biosynthesis (N-acyl transfer) (protein modification) in Rodentibacter rarus.
